Protein homeostasis > ubiquitin-proteasome system > ubiquitin-fold protein conjugation > ubiquitin conjugation (ubiquitylation) > ubiquitin-ligase E3 activities > RING-domain E3 ligase activities > RING-H2-class ligase activities > ubiquitin protein ligase (RFI2)
Cucumis sativus L., MapMan bin assignment (PLAZA 5.0)

Identifier: 19.2.2.1.4.3.3.6
Parent bin: Protein homeostasis > ubiquitin-proteasome system > ubiquitin-fold protein conjugation > ubiquitin conjugation (ubiquitylation) > ubiquitin-ligase E3 activities > RING-domain E3 ligase activities > RING-H2-class ligase activities

Genes assigned to this bin (1):
- CsaV3_1G038740
